A KEGG organism pathway
Organism: Aggregatimonas sangjinii (Prokaryotes > Bacteria > Bacteroidota > Aggregatimonas)
Projected from a reference pathway through KEGG orthologs, so not all of it need apply to this organism.

[Reaction sequence 1]
Step 1: 5-Phospho-alpha-D-ribose 1-diphosphate <=> 1-(5-Phospho-D-ribosyl)-ATP. 1-(5-Phospho-D-ribosyl)-ATP + Diphosphate <=> ATP + 5-Phospho-alpha-D-ribose 1-diphosphate (R01071, EC 2.4.2.17). Catalysed by ATP phosphoribosyltransferase: FGM00_06765.
Step 2: 1-(5-Phospho-D-ribosyl)-ATP => Phosphoribosyl-AMP. 1-(5-Phospho-D-ribosyl)-ATP + H2O <=> Phosphoribosyl-AMP + Diphosphate (R04035, EC 3.6.1.31). Catalysed by phosphoribosyl-AMP cyclohydrolase / phosphoribosyl-ATP pyrophosphohydrolase: FGM00_06825.
Step 3: Phosphoribosyl-AMP => 5-(5-Phospho-D-ribosylaminoformimino)-1-(5-phosphoribosyl)-imidazole-4-carboxamide. Phosphoribosyl-AMP + H2O <=> 5-(5-Phospho-D-ribosylaminoformimino)-1-(5-phosphoribosyl)-imidazole-4-carboxamide (R04037, EC 3.5.4.19). Catalysed by phosphoribosyl-AMP cyclohydrolase / phosphoribosyl-ATP pyrophosphohydrolase: FGM00_06825.
Step 4: 5-(5-Phospho-D-ribosylaminoformimino)-1-(5-phosphoribosyl)-imidazole-4-carboxamide <=> N-(5'-Phospho-D-1'-ribulosylformimino)-5-amino-1-(5''-phospho-D-ribosyl)-4-imidazolecarboxamide (R04640, EC 5.3.1.16). Catalysed by phosphoribosylformimino-5-aminoimidazole carboxamide ribotide isomerase: hisA (FGM00_06800).
Step 5: N-(5'-Phospho-D-1'-ribulosylformimino)-5-amino-1-(5''-phospho-D-ribosyl)-4-imidazolecarboxamide => D-erythro-1-(Imidazol-4-yl)glycerol 3-phosphate. N-(5'-Phospho-D-1'-ribulosylformimino)-5-amino-1-(5''-phospho-D-ribosyl)-4-imidazolecarboxamide + L-Glutamine <=> D-erythro-1-(Imidazol-4-yl)glycerol 3-phosphate + 1-(5'-Phosphoribosyl)-5-amino-4-imidazolecarboxamide + L-Glutamate (R04558, EC 4.3.2.10). Catalysed by imidazole glycerol-phosphate synthase subunit HisF: hisF (FGM00_06815); imidazole glycerol-phosphate synthase subunit HisH: hisH (FGM00_06790).
Step 6: D-erythro-1-(Imidazol-4-yl)glycerol 3-phosphate => 3-(Imidazol-4-yl)-2-oxopropyl phosphate. D-erythro-1-(Imidazol-4-yl)glycerol 3-phosphate <=> 3-(Imidazol-4-yl)-2-oxopropyl phosphate + H2O (R03457, EC 4.2.1.19). Catalysed by imidazoleglycerol-phosphate dehydratase / histidinol-phosphatase: hisB (FGM00_06785).
Step 7: 3-(Imidazol-4-yl)-2-oxopropyl phosphate <=> L-Histidinol phosphate. L-Histidinol phosphate + 2-Oxoglutarate <=> 3-(Imidazol-4-yl)-2-oxopropyl phosphate + L-Glutamate (R03243, EC 2.6.1.9). Catalysed by histidinol-phosphate aminotransferase: hisC (FGM00_06780), FGM00_08220.
Step 8: L-Histidinol phosphate => L-Histidinol. L-Histidinol phosphate + H2O <=> L-Histidinol + Orthophosphate (R03013, EC 3.1.3.15). Catalysed by imidazoleglycerol-phosphate dehydratase / histidinol-phosphatase: hisB.
Step 9: L-Histidinol => L-Histidinal. L-Histidinol + NAD+ <=> L-Histidinal + NADH + H+ (R03012, EC 1.1.1.23). Catalysed by histidinol dehydrogenase: hisD (FGM00_06775).
Step 10: L-Histidinal => L-Histidine. L-Histidinal + H2O + NAD+ <=> L-Histidine + NADH + H+ (R01163, EC 1.1.1.23). Catalysed by histidinol dehydrogenase: hisD.

[Reaction sequence 2 (genes listed for only part of it)]
Step 1: L-Histidine => Urocanate. L-Histidine <=> Urocanate + Ammonia (R01168, EC 4.3.1.3). Catalysed by histidine ammonia-lyase: hutH (FGM00_14785), FGM00_15600.
Step 2: Urocanate => 4-Imidazolone-5-propanoate. 4-Imidazolone-5-propanoate <=> Urocanate + H2O (R02914, EC 4.2.1.49). Catalysed by urocanate hydratase: FGM00_14795.
Step 3: 4-Imidazolone-5-propanoate => N-Formimino-L-glutamate. 4-Imidazolone-5-propanoate + H2O <=> N-Formimino-L-glutamate (R02288, EC 3.5.2.7). Catalysed by imidazolonepropionase: hutI (FGM00_14790).
Step 4: N-Formimino-L-glutamate => N-Formyl-L-glutamate. Reaction R02286. No gene is listed for this step.
Step 5: N-Formyl-L-glutamate => L-Glutamate. Reaction R00525. No gene is listed for this step.
- Alternative to steps 4-5: N-Formimino-L-glutamate => L-Glutamate. N-Formimino-L-glutamate + H2O <=> L-Glutamate + Formamide (R02285, EC 3.5.3.8). Catalysed by formiminoglutamase: hutG (FGM00_14800).

[Further reactions]
- L-Histidine => Hercynine. L-Histidine + 3 S-Adenosyl-L-methionine + H+ <=> Hercynine + 3 S-Adenosyl-L-homocysteine (R01169, EC 2.1.1.44). Catalysed by L-histidine Nalpha-methyltransferase: egtD (FGM00_01985).

The pathway described above: Histidine metabolism - Aggregatimonas sangjinii
KEGG pathway asag00340
Class: Metabolism > Amino acid metabolism

[Modules complete in this genome]
- Histidine biosynthesis, PRPP => histidine (M00026)
- Histidine degradation, histidine => N-formiminoglutamate => glutamate (M00045)
